Pathway: Teichoic acid biosynthesis - Candidatus Hydrogenosomobacter endosymbioticus
KEGG pathway hec00552
Organism: Candidatus Hydrogenosomobacter endosymbioticus (Prokaryotes > Bacteria > Alphaproteobacteria > Hydrogenosomobacter)
Projected from a reference pathway through KEGG orthologs, so not all of it need apply to this organism.
Class: Metabolism > Glycan biosynthesis and metabolism

Teichoic acids (TAs) are a class of cell surface glycopolymers found in the cell wall of Gram-positive bacteria. They are anionic polymers consisting of glycerol phosphate (GroP) or ribitol phosphate (RboP) repeat units linked by phosphodiester bonds. There are two types of teichoic acids: wall teichoic acid (WTA), which is attached to peptidoglycan by a disaccharide linkage unit, and lipoteichoic acid (LTA), which is attached to the plasma membrane by the Glc-DAG anchor. The repat units of both WTA and LTA may further be modified by glycosyl residues and/or D-alanine esters, generating structural variations.

Reactions:
  di-trans,poly-cis-Undecaprenyl diphosphate => di-trans,poly-cis-Undecaprenyl phosphate. di-trans,poly-cis-Undecaprenyl diphosphate + H2O <=> di-trans,poly-cis-Undecaprenyl phosphate + Orthophosphate (R05627, EC 3.6.1.27). Catalysed by undecaprenyl-diphosphatase: uppP3 (HYD_3950).
